L-cysteine biosynthesis in Amycolatopsis thailandensis

Class: Amino-acid biosynthesis. Proteins placed by automatic annotation (unreviewed entries).

Sub-pathway: L-cysteine from L-homocysteine and L-serine
Step 1 of 2: cystathionine beta-synthase (EC 4.2.1.22). Genes: CFP71_33220 (A0A229RP05)
  L-homocysteine + L-serine = L,L-cystathionine + H2O [RHEA:10112]
